Pathway: Arginine biosynthesis - Candidatus Blochmanniella pennsylvanica
KEGG pathway bpn00220
Organism: Candidatus Blochmanniella pennsylvanica (Prokaryotes > Bacteria > Enterobacteria > Blochmanniella)
Genes are placed on KEGG's reference pathway by orthology. The organism may not use every step.
Class: Metabolism > Amino acid metabolism

Ornithine-ammonia cycle (module M00978, partly present):
(1) Ammonia => L-Glutamine. ATP + L-Glutamate + Ammonia <=> ADP + Orthophosphate + L-Glutamine (R00253, EC 6.3.1.2). Catalysed by glutamine synthetase: glnA (BPEN_643).
(2) L-Glutamine => Carbamoyl phosphate. 2 ATP + L-Glutamine + HCO3- + H2O <=> 2 ADP + Orthophosphate + L-Glutamate + Carbamoyl phosphate (R00575, EC 6.3.5.5). Catalysed by carbamoyl-phosphate synthase large subunit: carB (BPEN_127); carbamoyl-phosphate synthase small subunit: carA (BPEN_126).
(3) Carbamoyl phosphate => L-Citrulline. Carbamoyl phosphate + L-Ornithine <=> Orthophosphate + L-Citrulline (R01398, EC 2.1.3.3). Catalysed by ornithine carbamoyltransferase: argI (BPEN_032).
(4) L-Citrulline => N-(L-Arginino)succinate. Reaction R01954. No gene is listed for this step.
(5) N-(L-Arginino)succinate => L-Arginine. Reaction R01086. No gene is listed for this step.
(6) L-Arginine => CO2 + Ammonia. Reaction R13308. No gene is listed for this step.

Further reactions:
* L-Glutamine => Ammonia. L-Glutamine + H2O <=> L-Glutamate + Ammonia (R00256, EC 6.3.5.5). Catalysed by carbamoyl-phosphate synthase large subunit: carB; carbamoyl-phosphate synthase small subunit: carA.
* Urea => Ammonia + HCO3-. Urea + 2 H2O <=> HCO3- + 2 Ammonia (R13420, EC 3.5.1.5). Catalysed by urease subunit alpha: ureC (BPEN_542); urease subunit beta: ureB (BPEN_543); urease subunit gamma: ureA (BPEN_544).
* 2-Oxoglutarate => L-Glutamate. L-Aspartate + 2-Oxoglutarate <=> Oxaloacetate + L-Glutamate (R00355, EC 2.6.1.1). Catalysed by aspartate aminotransferase: aspC (BPEN_434).
